Protoporphyrin-IX biosynthesis in Halorubrum aidingense JCM 13560

Class: Porphyrin-containing compound metabolism. Proteins placed by automatic annotation (unreviewed entries).

Sub-pathway: 5-aminolevulinate from L-glutamyl-tRNA(Glu)
Step 1 of 2: glutamyl-tRNA reductase (EC 1.2.1.70). Genes: hemA (C461_09736, M0P9F1)
  (S)-4-amino-5-oxopentanoate + tRNA(Glu) + NADP(+) = L-glutamyl-tRNA(Glu) + NADPH + H(+) [RHEA:12344]
Step 2 of 2: glutamate-1-semialdehyde 2,1-aminomutase (EC 5.4.3.8). Genes: hemL (C461_12583, M0PB25)
  (S)-4-amino-5-oxopentanoate = 5-aminolevulinate [RHEA:14265]

Sub-pathway: coproporphyrinogen-III from 5-aminolevulinate
Step 1 of 4: porphobilinogen synthase (EC 4.2.1.24). Genes: C461_13168 (M0P995)
  2 5-aminolevulinate = porphobilinogen + 2 H2O + H(+) [RHEA:24064]
